A KEGG organism pathway
Organism: Campylobacter cuniculorum (Prokaryotes > Bacteria > Campylobacterota > Campylobacter)
The steps and any description are KEGG's general ones. This genome's genes are matched to them by orthology.

[Interactions and regulation (reference wiring, genes placed by orthology)]
Orthophosphate is linked to the complex of pstB + pstA + pstC + pstS (relation type not given).
Tungstate is linked to the complex of tupC + tupB + tupA (relation type not given).
Capsular polysaccharide is linked to the complex of kpsM + kpsT + kpsE (relation type not given).
L-Aspartate/L-Glutamate/L-Glutamine is linked to the complex of CCUN_0561 [peb1A] + CCUN_0559 [peb1B]/CCUN_0560 [peb1B] + CCUN_0562 [peb1C] (relation type not given).
Fe3+ is linked to the complex of cfbpC + cfbpB + cfbpA (relation type not given).
Molybdate is linked to the complex of modC + modB + modA (relation type not given).
L-Cystine is linked to the complex of CCUN_1074 [tcyB] + CCUN_1073 [tcyA]/CCUN_1072 [tcyA] (relation type not given).
S-Methyl-L-cysteine is linked to CCUN_0558 [yxeO] (relation type not given).
Lipopolysaccharide is linked to the complex of CCUN_1333 [lptB] + CCUN_1804 [lptG] + CCUN_0819 [lptF] (relation type not given).
L-Valine/L-Leucine/L-Isoleucine is linked to the complex of livF + livG + livM + livH + livK (relation type not given).
D-Methionine is linked to the complex of metN + metI + metQ1/metQ2/metQ3 (relation type not given).
Phospholipid is linked to the complex of CCUN_1206 [mlaF] + CCUN_1207 [mlaE] + CCUN_1417 [mlaC] + CCUN_1205 [mlaD] (relation type not given).
Zinc cation is linked to the complex of znuC + znuB + znuA (relation type not given).

[Genes]
tupA (CCUN_1871): tungsten ABC transporter TupABC, periplasmic tungstate-binding protein [K05772]
tupB (CCUN_1870): tungsten ABC transporter TupABC, permease protein [K05773]
tupC (CCUN_1869): tungsten ABC transporter TupABC, ATP-binding protein [K06857; EC 7.3.2.6]
modA (CCUN_1830): molybdenum ABC transporter ModABC, periplasmic molybdate-binding protein [K02020]
modB (CCUN_1828): molybdenum ABC transporter ModABC, permease protein [K02018]
modC (CCUN_1827): molybdenum ABC transporter ModABC, ATP-binding protein [K02017; EC 7.3.2.5]
cfbpA (CCUN_1759): iron(III) ABC transporter, periplasmic iron-binding protein [K02012]
cfbpB (CCUN_1760): iron(III) ABC transporter, permease protein [K02011]
cfbpC (CCUN_1761): iron(III) ABC transporter, ATP-binding protein [K02010; EC 7.2.2.7]
CCUN_1417: lipid asymmetry ABC transporter MlaABCDEF, periplasmic component MlaC [K07323]
CCUN_1205: lipid asymmetry ABC transporter MlaABCDEF, periplasmic component MlaD [K02067]
CCUN_1207: lipid asymmetry ABC transporter MlaABCDEF, permease component MlaE [K02066]
CCUN_1206: lipid asymmetry ABC transporter MlaABCDEF, ATPase component MlaF [K02065]
pstS (CCUN_0598): phosphate ABC transporter, periplasmic phosphate-binding protein [K02040]
pstC (CCUN_0597): phosphate ABC transporter, permease protein [K02037]
pstA (CCUN_0596): phosphate ABC transporter, permease protein [K02038]
pstB (CCUN_0595): phosphate ABC transporter, ATP-binding protein [K02036; EC 7.3.2.1]
CCUN_0561: amino acid ABC transporter, periplasmic aspartate/glutamate-binding protein [K10039]
CCUN_0559: aspartate/glutamate ABC transporter, permease protein [K10040]
CCUN_0560: aspartate/glutamate ABC transporter, permease protein [K10040]
CCUN_0562: amino acid ABC transporter, ATP-binding protein [K10041; EC 7.4.2.1]
CCUN_1073: putative amino acid ABC transporter, periplasmic amino acid-binding protein [K02424]
CCUN_1072: putative amino acid ABC transporter, periplasmic amino acid-binding protein [K02424]
CCUN_1074: putative amino acid ABC transporter, permease protein [K10009]
CCUN_0558: amino acid ABC transporter, ATP-binding protein [K16963]
livK (CCUN_1261): high-affinity branched-chain amino acid transporter, periplasmic Leu/Ile/Val-binding protein [K01999]
livH (CCUN_1260): high-affinity branched-chain amino acid transporter, permease protein [K01997]
livM (CCUN_1259): high-affinity branched-chain amino acid transporter, permease protein [K01998]
livG (CCUN_1258): high-affinity branched-chain amino acid transporter, ATP-binding protein [K01995]
livF (CCUN_1257): high-affinity branched-chain amino acid transporter, ATP-binding protein [K01996]
metQ1 (CCUN_0896): DL-methionine ABC transporter MetINQ, substrate-binding protein [K02073]
metQ2 (CCUN_0897): DL-methionine ABC transporter MetINQ, substrate-binding protein [K02073]
metQ3 (CCUN_0898): DL-methionine ABC transporter MetINQ, substrate-binding protein [K02073]
metI (CCUN_0895): DL-methionine ABC transporter MetINQ, permease protein [K02072]
metN (CCUN_0894): DL-methionine ABC transporter MetINQ, ATP-binding protein [K02071]
znuA (CCUN_1364): zinc ABC transporter ZnuABC, periplasmic zinc-binding protein [K09815]
znuB (CCUN_1366): zinc ABC transporter ZnuABC, membrane protein [K09816]
znuC (CCUN_1365): zinc ABC transporter ZnuABC, ATP-binding protein [K09817; EC 7.2.2.20]
kpsE (CCUN_0769): capsular polysaccharide export system, inner membrane protein [K10107]
kpsM (CCUN_0767): capsular polysaccharide export system, inner membrane protein [K09688]
kpsT (CCUN_0768): capsular polysaccharide export system, ATP-binding protein [K09689; EC 7.6.2.12]
CCUN_0819: putative lipooligosaccharide transport system, permease component (LptF family) [K07091]
CCUN_1804: putative lipooligosaccharide transport system, permease component (LptG family) [K11720]
CCUN_1333: putative lipooligosaccharide transport system, ATP-binding component (LptB family) [K06861; EC 7.5.2.5]
ftsX (CCUN_1385): cell division protein FtsX [K09811]
ftsE (CCUN_1386): cell division ATP-binding protein FtsE [K09812]
msbA (CCUN_0800): lipid A export ATP-binding/permease protein [K11085; EC 7.5.2.6]
macB (CCUN_1138): macrolide-specific efflux protein, ATP-binding/permease protein MacB [K05685; EC 7.6.2.-]
CCUN_0185: multidrug ABC transporter, membrane protein/ATP-binding protein [K06159]

The pathway described above: ABC transporters - Campylobacter cuniculorum
KEGG pathway ccun02010
Class: Environmental Information Processing > Membrane transport

The ATP-binding cassette (ABC) transporters form one of the largest known protein families, and are widespread in bacteria, archaea, and eukaryotes. They couple ATP hydrolysis to active transport of a wide variety of substrates such as ions, sugars, lipids, sterols, peptides, proteins, and drugs. The structure of a prokaryotic ABC transporter usually consists of three components; typically two integral membrane proteins each having six transmembrane segments, two peripheral proteins that bind and hydrolyze ATP, and a periplasmic (or lipoprotein) substrate-binding protein. Many of the genes for the three components form operons as in fact observed in many bacterial and archaeal genomes. On the other hand, in a typical eukaryotic ABC transporter, the membrane spanning protein and the ATP-binding protein are fused, forming a multi-domain protein with the membrane-spanning domain (MSD) and the nucleotide-binding domain (NBD).
